FAD biosynthesis in Anoxybacter fermentans

Class: Cofactor biosynthesis. Proteins placed by automatic annotation (unreviewed entries).

Sub-pathway: FAD from FMN
Step 1 of 1: FAD synthase (EC 2.7.7.2); riboflavin kinase (EC 2.7.1.26). Genes: BBF96_02705 (A0A3Q9HP50)
  FMN + ATP + H(+) = FAD + diphosphate [RHEA:17237]
  riboflavin + ATP = FMN + ADP + H(+) [RHEA:14357]
